Organism: Mus musculus (translated from human by orthology)
Evidence: text mining, prediction, high-throughput screens or automatic expansion of pathway diagrams; not curated as such by hand

Text-mined or predicted regulation:
1. Transcription factors without a cited paper, each regulates transcription of [this gene product]: Ctcf, Egr1, Ets1, Hnf4a, Spi1, Tfap2c, Znf263 [PAZAR, DoRothEA confidence D]

Target: Arhgef40
Identifier: Q3UPH7
Protein name: Rho guanine nucleotide exchange factor 40